# Nucleotide excision repair - Candidatus Sarcina troglodytae
KEGG pathway sarj03420
Organism: Candidatus Sarcina troglodytae (Prokaryotes > Bacteria > Clostridia > Sarcina)
Genes are placed on KEGG's reference pathway by orthology. The organism may not use every step.
Class: Genetic Information Processing > Replication and repair

Nucleotide excision repair (NER) is a mechanism to recognize and repair bulky DNA damage caused by compounds, environmental carcinogens, and exposure to UV-light. In humans hereditary defects in the NER pathway are linked to at least three diseases: xeroderma pigmentosum (XP), Cockayne syndrome (CS), and trichothiodystrophy (TTD). The repair of damaged DNA involves at least 30 polypeptides within two different sub-pathways of NER known as transcription-coupled repair (TCR-NER) and global genome repair (GGR-NER). TCR refers to the expedited repair of lesions located in the actively transcribed strand of genes by RNA polymerase II (RNAP II). In GGR-NER the first step of damage recognition involves XPC-hHR23B complex together with XPE complex (in prokaryotes, uvrAB complex). The following steps of GGR-NER and TCR-NER are similar.

Genes:
  mfd (HH195_10135): transcription-repair coupling factor [K03723; EC 5.6.2.4]
  uvrA (HH195_00815): excinuclease ABC subunit UvrA [K03701]
  uvrB (HH195_00800): excinuclease ABC subunit UvrB [K03702]
  uvrC (HH195_00870): excinuclease ABC subunit UvrC [K03703]
  HH195_01760: AAA family ATPase [K03657; EC 5.6.2.4]
  HH195_06185: AAA family ATPase [K03657; EC 5.6.2.4]
  HH195_06335: ATP-dependent helicase [K03657; EC 5.6.2.4]
  pcrA (HH195_09180): DNA helicase PcrA [K03657; EC 5.6.2.4]
  polA (HH195_08110): DNA polymerase I [K02335; EC 2.7.7.7]
  ligA (HH195_09175): NAD-dependent DNA ligase LigA [K01972; EC 6.5.1.2]
